Organism: Sordaria macrospora k-hell. Proteins placed by automatic annotation (unreviewed entries).

Sub-pathway: L-homocysteine from S-adenosyl-L-homocysteine
Step 1 of 1: adenosylhomocysteinase (EC 3.13.2.1). Genes: SMAC_03032 (F7VUF3)
  S-adenosyl-L-homocysteine + H2O = L-homocysteine + adenosine [RHEA:21708]

Pathway: L-homocysteine biosynthesis (amino-acid biosynthesis) in Sordaria macrospora k-hell.
